Organism: Alteromonas aestuariivivens. Proteins placed by automatic annotation (unreviewed entries).

Other members. Genes: DXV75_11510 (A0A3D8M6E1)

Pathway: L-tyrosine biosynthesis (amino-acid biosynthesis) in Alteromonas aestuariivivens.
